# Valine, leucine and isoleucine degradation - Gluconobacter japonicus
KEGG pathway gjo00280
Organism: Gluconobacter japonicus (Prokaryotes > Bacteria > Alphaproteobacteria > Gluconobacter)
Derived from the reference map by orthology, which does not show that the pathway is active here.
Only part of this genome's gene assignments is listed here.
Class: Metabolism > Amino acid metabolism

Reactions
Enzyme N6-(dihydrolipoyl)lysine => Enzyme N6-(lipoyl)lysine. Enzyme N6-(dihydrolipoyl)lysine + NAD+ <=> Enzyme N6-(lipoyl)lysine + NADH + H+ (R07618, EC 1.8.1.4). Catalysed by dihydrolipoyl dehydrogenase: lpdA (ACQW08_05030).
